Porphyrin metabolism - Cloacibacterium normanense
KEGG pathway cnr00860
Organism: Cloacibacterium normanense (Prokaryotes > Bacteria > Bacteroidota > Cloacibacterium)
Derived from the reference map by orthology, which does not show that the pathway is active here.
Only part of this genome's gene assignments is listed here.
Class: Metabolism > Metabolism of cofactors and vitamins

## Heme biosynthesis, plants and bacteria, glutamate => heme (module M00121, partly present)
1) L-Glutamate => L-Glutamyl-tRNA(Glu). Reaction R05578.
2) L-Glutamyl-tRNA(Glu) => (S)-4-Amino-5-oxopentanoate. L-Glutamyl-tRNA(Glu) + NADPH + H+ <=> (S)-4-Amino-5-oxopentanoate + tRNA(Glu) + NADP+ (R04109, EC 1.2.1.70). Catalysed by glutamyl-tRNA reductase: hemA (EB819_10870).
3) (S)-4-Amino-5-oxopentanoate => 5-Aminolevulinate. 5-Aminolevulinate <=> (S)-4-Amino-5-oxopentanoate (R02272, EC 5.4.3.8). Catalysed by glutamate-1-semialdehyde 2,1-aminomutase: hemL (EB819_08120).
4) 5-Aminolevulinate => Porphobilinogen. 2 5-Aminolevulinate <=> Porphobilinogen + 2 H2O (R00036, EC 4.2.1.24). Catalysed by porphobilinogen synthase: hemB (EB819_01325).
5) Porphobilinogen => Hydroxymethylbilane. Reaction R00084.
6) Hydroxymethylbilane => Uroporphyrinogen III. Reaction R03165.
7) Uroporphyrinogen III => Coproporphyrinogen III. Uroporphyrinogen III <=> Coproporphyrinogen III + 4 CO2 (R03197, EC 4.1.1.37). Catalysed by uroporphyrinogen decarboxylase: hemE (EB819_10855).
8) Coproporphyrinogen III => Protoporphyrinogen IX. Coproporphyrinogen III + 2 S-Adenosyl-L-methionine <=> Protoporphyrinogen IX + 2 CO2 + 2 L-Methionine + 2 5'-Deoxyadenosine (R06895, EC 1.3.98.3). Catalysed by oxygen-independent coproporphyrinogen III oxidase: hemN (EB819_04225).
9) Protoporphyrinogen IX => Protoporphyrin. Reaction R03222 or R09489 or R12605.
10) Protoporphyrin => Heme. Reaction R00310.

## Further reactions
  Uroporphyrinogen I => Coproporphyrinogen I. Uroporphyrinogen I <=> Coproporphyrinogen I + 4 CO2 (R04972, EC 4.1.1.37). Catalysed by uroporphyrinogen decarboxylase: hemE.
